Organism: Arabidopsis thaliana
Source: MapMan bin assignment (PLAZA 5.0)

Subunit alpha (1):
- FTA (farnesyltransferase A)

Subunit beta (2):
ERA1, PGGT-I

MapMan bin: Protein modification > lipidation > Cys-linked prenylation > type-I protein prenyltransferase heterodimer
Identifier: 18.3.2.1
Parent bin: Protein modification > lipidation > Cys-linked prenylation
Child terms with annotated genes: Protein modification > lipidation > Cys-linked prenylation > type-I protein prenyltransferase heterodimer > subunit alpha (1); Protein modification > lipidation > Cys-linked prenylation > type-I protein prenyltransferase heterodimer > subunit beta (2)
